Organism: Capsicum annuum
Source: MapMan bin assignment (PLAZA 5.0)

Genes assigned to this bin (1):
- CAN.G809.29

MapMan bin: Lipid metabolism > lipid trafficking > endoplasmic reticulum-plastid lipid transfer > TGD lipid importer complex > substrate binding component TGD2
Identifier: 5.8.2.2.2
Parent bin: Lipid metabolism > lipid trafficking > endoplasmic reticulum-plastid lipid transfer > TGD lipid importer complex
